# Photosynthesis > photophosphorylation > chlororespiration > NADH dehydrogenase-like (NDH) complex > assembly and maintenance

Organism: Asparagus officinalis
Source: MapMan bin assignment (PLAZA 5.0)

Photosynthesis > photophosphorylation > chlororespiration > NADH dehydrogenase-like (NDH) complex > assembly and maintenance > ndhA-specific mRNA splicing factor (1):
- evm.TU.AsparagusV1_08.2453.V1.1

Photosynthesis > photophosphorylation > chlororespiration > NADH dehydrogenase-like (NDH) complex > assembly and maintenance > assembly factor (CRR9) (2):
evm.TU.AsparagusV1_06.273.V1.1, evm.TU.AsparagusV1_07.1657.V1.1

Photosynthesis > photophosphorylation > chlororespiration > NADH dehydrogenase-like (NDH) complex > assembly and maintenance > assembly factor (PQL3) (1):
evm.TU.AsparagusV1_10.1772.V1.1

Photosynthesis > photophosphorylation > chlororespiration > NADH dehydrogenase-like (NDH) complex > assembly and maintenance > Cpn60 chaperonin heterodimer (5):
evm.TU.AsparagusV1_01.581.V1.1, evm.TU.AsparagusV1_01.696.V1.1, evm.TU.AsparagusV1_07.1882.V1.1, evm.TU.AsparagusV1_08.2563.V1.1, evm.TU.AsparagusV1_Unassigned.140.V1.1

Photosynthesis > photophosphorylation > chlororespiration > NADH dehydrogenase-like (NDH) complex > assembly and maintenance > assembly factor (CRR1) (1):
- evm.TU.AsparagusV1_10.966.V1.1

Photosynthesis > photophosphorylation > chlororespiration > NADH dehydrogenase-like (NDH) complex > assembly and maintenance > assembly factor (CRR6) (1):
evm.TU.AsparagusV1_08.821.V1.1

Photosynthesis > photophosphorylation > chlororespiration > NADH dehydrogenase-like (NDH) complex > assembly and maintenance > assembly factor (CRR7) (1):
evm.TU.AsparagusV1_07.2888.V1.1

Photosynthesis > photophosphorylation > chlororespiration > NADH dehydrogenase-like (NDH) complex > assembly and maintenance > assembly factor (NDF5) (2):
evm.TU.AsparagusV1_05.1793.V1.1 evm.TU.AsparagusV1_01.3404.V1.1

Photosynthesis > photophosphorylation > chlororespiration > NADH dehydrogenase-like (NDH) complex > assembly and maintenance > assembly factor (CRR42) (1):
- evm.TU.AsparagusV1_07.3389.V1.1

Identifier: 1.1.8.1.6
Parent bin: Photosynthesis > photophosphorylation > chlororespiration > NADH dehydrogenase-like (NDH) complex
Child terms with annotated genes: Photosynthesis > photophosphorylation > chlororespiration > NADH dehydrogenase-like (NDH) complex > assembly and maintenance > ndhA-specific mRNA splicing factor (1); Photosynthesis > photophosphorylation > chlororespiration > NADH dehydrogenase-like (NDH) complex > assembly and maintenance > assembly factor (CRR9) (2); Photosynthesis > photophosphorylation > chlororespiration > NADH dehydrogenase-like (NDH) complex > assembly and maintenance > assembly factor (PQL3) (1); Photosynthesis > photophosphorylation > chlororespiration > NADH dehydrogenase-like (NDH) complex > assembly and maintenance > Cpn60 chaperonin heterodimer (5); Photosynthesis > photophosphorylation > chlororespiration > NADH dehydrogenase-like (NDH) complex > assembly and maintenance > assembly factor (CRR1) (1); Photosynthesis > photophosphorylation > chlororespiration > NADH dehydrogenase-like (NDH) complex > assembly and maintenance > assembly factor (CRR6) (1); Photosynthesis > photophosphorylation > chlororespiration > NADH dehydrogenase-like (NDH) complex > assembly and maintenance > assembly factor (CRR7) (1); Photosynthesis > photophosphorylation > chlororespiration > NADH dehydrogenase-like (NDH) complex > assembly and maintenance > assembly factor (NDF5) (2); Photosynthesis > photophosphorylation > chlororespiration > NADH dehydrogenase-like (NDH) complex > assembly and maintenance > assembly factor (CRR42) (1)
